# Phosphatidylinositol signaling system - Haliotis asinina (tropical abalone)
KEGG pathway hasi04070
Organism: Haliotis asinina (tropical abalone) (Eukaryotes > Animals > other Protostomes > Mollusks)
The steps and any description are KEGG's general ones. This genome's genes are matched to them by orthology.
Only part of this genome's gene assignments is listed here.
Class: Environmental Information Processing > Signal transduction

## Reactions
* myo-Inositol + CDP-diacylglycerol => 1-Phosphatidyl-D-myo-inositol. CDP-diacylglycerol + myo-Inositol <=> CMP + 1-Phosphatidyl-D-myo-inositol (R01802, EC 2.7.8.11). Catalysed by CDP-diacylglycerol--inositol 3-phosphatidyltransferase: 137256138.
* 1-Phosphatidyl-D-myo-inositol => 1,2-Diacyl-sn-glycerol + Inositol 1-phosphate. 1-Phosphatidyl-D-myo-inositol + H2O <=> Inositol 1-phosphate + 1,2-Diacyl-sn-glycerol (R03332, EC 3.1.4.11). Catalysed by phosphatidylinositol phospholipase C, gamma-1: 137257711; phosphatidylinositol phospholipase C, delta: 137262194; phosphatidylinositol phospholipase C, epsilon: 137265750.
* 1,2-Diacyl-sn-glycerol => Phosphatidate. ATP + 1,2-Diacyl-sn-glycerol <=> ADP + Phosphatidate (R02240, EC 2.7.1.107). Catalysed by diacylglycerol kinase (ATP): 137281457, 137298201.
* Phosphatidate => CDP-diacylglycerol. CTP + Phosphatidate <=> Diphosphate + CDP-diacylglycerol (R01799, EC 2.7.7.41). Catalysed by phosphatidate cytidylyltransferase: 137284209.
* 1-Phosphatidyl-D-myo-inositol => 1-Phosphatidyl-1D-myo-inositol 4-phosphate. ATP + 1-Phosphatidyl-D-myo-inositol <=> ADP + 1-Phosphatidyl-1D-myo-inositol 4-phosphate (R03361, EC 2.7.1.67). Catalysed by phosphatidylinositol 4-kinase A: 137255762; phosphatidylinositol 4-kinase type 2: 137265521; phosphatidylinositol 4-kinase B: 137278500.
* 1-Phosphatidyl-1D-myo-inositol 4-phosphate => 1-Phosphatidyl-D-myo-inositol 4,5-bisphosphate. ATP + 1-Phosphatidyl-1D-myo-inositol 4-phosphate <=> ADP + 1-Phosphatidyl-D-myo-inositol 4,5-bisphosphate (R03469, EC 2.7.1.68). Catalysed by 1-phosphatidylinositol-4-phosphate 5-kinase: 137259760.
* 1-Phosphatidyl-D-myo-inositol 4,5-bisphosphate => D-myo-Inositol 1,4,5-trisphosphate + 1,2-Diacyl-sn-glycerol. 1-Phosphatidyl-D-myo-inositol 4,5-bisphosphate + H2O <=> D-myo-Inositol 1,4,5-trisphosphate + 1,2-Diacyl-sn-glycerol (R03435, EC 3.1.4.11). Catalysed by phosphatidylinositol phospholipase C, gamma-1: 137257711; phosphatidylinositol phospholipase C, delta: 137262194; phosphatidylinositol phospholipase C, epsilon: 137265750.
* D-myo-Inositol 1,4,5-trisphosphate => 1D-myo-Inositol 1,4-bisphosphate. D-myo-Inositol 1,4,5-trisphosphate + H2O <=> 1D-myo-Inositol 1,4-bisphosphate + Orthophosphate (R03394, EC 3.1.3.56). Catalysed by inositol polyphosphate 5-phosphatase INPP5A: 137264833.
* 1D-myo-Inositol 1,4-bisphosphate => myo-Inositol 4-phosphate. 1D-myo-Inositol 1,3,4-trisphosphate + H2O <=> D-myo-Inositol 3,4-bisphosphate + Orthophosphate (R03427, EC 3.1.3.57). Catalysed by inositol polyphosphate 1-phosphatase: 137256041.
* D-myo-Inositol 1,4,5-trisphosphate => 1D-myo-Inositol 1,3,4,5-tetrakisphosphate. ATP + D-myo-Inositol 1,4,5-trisphosphate <=> ADP + 1D-myo-Inositol 1,3,4,5-tetrakisphosphate (R03433, EC 2.7.1.127). Catalysed by 1D-myo-inositol-triphosphate 3-kinase: 137293876.
* 1D-myo-Inositol 1,3,4,5-tetrakisphosphate => 1D-myo-Inositol 1,3,4-trisphosphate. 1D-myo-Inositol 1,3,4,5-tetrakisphosphate + H2O <=> 1D-myo-Inositol 1,3,4-trisphosphate + Orthophosphate (R03430, EC 3.1.3.56). Catalysed by inositol polyphosphate 5-phosphatase INPP5A: 137264833.
* 1D-myo-Inositol 1,3,4-trisphosphate => D-myo-Inositol 3,4-bisphosphate. 1D-myo-Inositol 1,4-bisphosphate + H2O <=> myo-Inositol 4-phosphate + Orthophosphate (R03393, EC 3.1.3.57). Catalysed by inositol polyphosphate 1-phosphatase: 137256041.
* 1D-myo-Inositol 1,3,4-trisphosphate => 1D-myo-Inositol 1,3,4,6-tetrakisphosphate. ATP + 1D-myo-Inositol 1,3,4-trisphosphate <=> ADP + 1D-myo-Inositol 1,3,4,6-tetrakisphosphate (R03429, EC 2.7.1.159). Catalysed by inositol-1,3,4-trisphosphate 5/6-kinase / inositol-tetrakisphosphate 1-kinase: 137293693.
* 1D-myo-Inositol 1,3,4,6-tetrakisphosphate => 1D-myo-Inositol 1,3,4,5,6-pentakisphosphate. ATP + 1D-myo-Inositol 1,3,4,6-tetrakisphosphate <=> ADP + 1D-myo-Inositol 1,3,4,5,6-pentakisphosphate (R03478, EC 2.7.1.140). Catalysed by inositol-polyphosphate multikinase: 137284647.
* 1D-myo-Inositol 1,3,4,5,6-pentakisphosphate => Phytic acid. Phytic acid + ADP <=> 1D-myo-Inositol 1,3,4,5,6-pentakisphosphate + ATP (R05202, EC 2.7.1.158). Catalysed by inositol-pentakisphosphate 2-kinase: 137296791.
* Phytic acid => 1-Diphosinositol pentakisphosphate. ATP + Phytic acid <=> ADP + 1-Diphosinositol pentakisphosphate (R05799, EC 2.7.4.24). Catalysed by inositol-hexakisphosphate/diphosphoinositol-pentakisphosphate 1-kinase: 137265124.
* 1-Diphosinositol pentakisphosphate => 1D-myo-Inositol 1,5-bis(diphosphate) 2,3,4,6-tetrakisphosphate. ATP + 1-Diphosinositol pentakisphosphate <=> ADP + 1D-myo-Inositol 1,5-bis(diphosphate) 2,3,4,6-tetrakisphosphate (R10548, EC 2.7.4.21). Catalysed by inositol-hexakisphosphate 5-kinase: 137291343.
* Phytic acid => 5-PP-InsP5. ATP + Phytic acid <=> ADP + 5-PP-InsP5 (R09087, EC 2.7.4.21). Catalysed by inositol-hexakisphosphate 5-kinase: 137291343.
* 5-PP-InsP5 => 1D-myo-Inositol 1,5-bis(diphosphate) 2,3,4,6-tetrakisphosphate. ATP + 5-PP-InsP5 <=> ADP + 1D-myo-Inositol 1,5-bis(diphosphate) 2,3,4,6-tetrakisphosphate (R08964, EC 2.7.4.24). Catalysed by inositol-hexakisphosphate/diphosphoinositol-pentakisphosphate 1-kinase: 137265124.
* 1D-myo-Inositol 1,3,4-trisphosphate => D-myo-Inositol 1,3-bisphosphate. 1D-myo-Inositol 1,3,4-trisphosphate + H2O <=> D-myo-Inositol 1,3-bisphosphate + Orthophosphate (R10950, EC 3.1.3.66). Catalysed by inositol polyphosphate-4-phosphatase: 137273978.
* 1D-myo-Inositol 1,3,4,5-tetrakisphosphate => 1D-myo-Inositol 1,3,4,5,6-pentakisphosphate. ATP + 1D-myo-Inositol 1,3,4,5-tetrakisphosphate <=> ADP + 1D-myo-Inositol 1,3,4,5,6-pentakisphosphate (R10953, EC 2.7.1.151). Catalysed by inositol-polyphosphate multikinase: 137284647.
* D-myo-Inositol 1,4,5-trisphosphate => 1D-myo-Inositol 1,4,5,6-tetrakisphosphate. ATP + D-myo-Inositol 1,4,5-trisphosphate <=> ADP + 1D-myo-Inositol 1,4,5,6-tetrakisphosphate (R05800, EC 2.7.1.151). Catalysed by inositol-polyphosphate multikinase: 137284647.
* 1D-myo-Inositol 1,4,5,6-tetrakisphosphate => 1D-myo-Inositol 1,3,4,5,6-pentakisphosphate. ATP + 1D-myo-Inositol 1,4,5,6-tetrakisphosphate <=> ADP + 1D-myo-Inositol 1,3,4,5,6-pentakisphosphate (R05801, EC 2.7.1.151). Catalysed by inositol-polyphosphate multikinase: 137284647.
* 1-Phosphatidyl-D-myo-inositol 4,5-bisphosphate => 1-Phosphatidyl-1D-myo-inositol 4-phosphate. 1-Phosphatidyl-D-myo-inositol 4,5-bisphosphate + H2O <=> 1-Phosphatidyl-1D-myo-inositol 4-phosphate + Orthophosphate (R04404, EC 3.1.3.36). Catalysed by inositol polyphosphate 5-phosphatase INPP5E: 137272193; synaptojanin: 137261043.
* 1-Phosphatidyl-1D-myo-inositol 4-phosphate => 1-Phosphatidyl-1D-myo-inositol 3,4-bisphosphate. ATP + 1-Phosphatidyl-1D-myo-inositol 4-phosphate <=> ADP + 1-Phosphatidyl-1D-myo-inositol 3,4-bisphosphate (R05795, EC 2.7.1.154). Catalysed by phosphatidylinositol-4-phosphate 3-kinase: 137261272; phosphoinositide-3-kinase regulatory subunit alpha/beta/delta: 137291705.
* 1-Phosphatidyl-1D-myo-inositol 3,4-bisphosphate => 1-Phosphatidyl-1D-myo-inositol 3-phosphate. D-myo-Inositol 3,4-bisphosphate + H2O <=> 1D-myo-Inositol 3-phosphate + Orthophosphate (R04372, EC 3.1.3.66). Catalysed by inositol polyphosphate-4-phosphatase: 137273978.
* 1-Phosphatidyl-1D-myo-inositol 3-phosphate => 1-Phosphatidyl-D-myo-inositol. 1-Phosphatidyl-1D-myo-inositol 3-phosphate + H2O <=> 1-Phosphatidyl-D-myo-inositol + Orthophosphate (R03363, EC 3.1.3.67). Catalysed by phosphatidylinositol-3,4,5-trisphosphate 3-phosphatase and dual-specificity protein phosphatase PTEN: 137285079.
* 1-Phosphatidyl-D-myo-inositol => 1-Phosphatidyl-1D-myo-inositol 3-phosphate. ATP + 1-Phosphatidyl-D-myo-inositol <=> ADP + 1-Phosphatidyl-1D-myo-inositol 3-phosphate (R03362, EC 2.7.1.137, 2.7.1.154). Catalysed by phosphatidylinositol 3-kinase: 137277775; phosphatidylinositol-4-phosphate 3-kinase: 137261272; phosphoinositide-3-kinase regulatory subunit alpha/beta/delta: 137291705.
* 1-Phosphatidyl-1D-myo-inositol 3-phosphate => 1-Phosphatidyl-1D-myo-inositol 3,5-bisphosphate. ATP + 1-Phosphatidyl-1D-myo-inositol 3-phosphate <=> ADP + 1-Phosphatidyl-1D-myo-inositol 3,5-bisphosphate (R05802, EC 2.7.1.150). Catalysed by 1-phosphatidylinositol-3-phosphate 5-kinase: 137298284.
* 1-Phosphatidyl-1D-myo-inositol 3,5-bisphosphate => 1-Phosphatidyl-1D-myo-inositol 5-phosphate. 1-Phosphatidyl-1D-myo-inositol 3,5-bisphosphate + H2O <=> 1-Phosphatidyl-1D-myo-inositol 5-phosphate + Orthophosphate (R10928, EC 3.1.3.95). Catalysed by myotubularin-related protein 1/2: 137274472; myotubularin-related protein 3/4: 137297977; myotubularin-related protein 6/7/8: 137274650; myotubularin-related protein 14: 137296191.
* 1-Phosphatidyl-1D-myo-inositol 5-phosphate => 1-Phosphatidyl-D-myo-inositol 4,5-bisphosphate. ATP + 1-Phosphatidyl-1D-myo-inositol 5-phosphate <=> ADP + 1-Phosphatidyl-D-myo-inositol 4,5-bisphosphate (R05803, EC 2.7.1.149). Catalysed by 1-phosphatidylinositol-5-phosphate 4-kinase: 137255227.
* 1-Phosphatidyl-D-myo-inositol 4,5-bisphosphate => Phosphatidylinositol-3,4,5-trisphosphate. ATP + 1-Phosphatidyl-D-myo-inositol 4,5-bisphosphate <=> ADP + Phosphatidylinositol-3,4,5-trisphosphate (R04545, EC 2.7.1.153). Catalysed by phosphatidylinositol-4,5-bisphosphate 3-kinase catalytic subunit alpha/beta/delta: 137267864; phosphoinositide-3-kinase regulatory subunit alpha/beta/delta: 137291705.
* Phosphatidylinositol-3,4,5-trisphosphate => 1-Phosphatidyl-D-myo-inositol 4,5-bisphosphate. Phosphatidylinositol-3,4,5-trisphosphate + H2O <=> 1-Phosphatidyl-D-myo-inositol 4,5-bisphosphate + Orthophosphate (R04513, EC 3.1.3.67). Catalysed by phosphatidylinositol-3,4,5-trisphosphate 3-phosphatase and dual-specificity protein phosphatase PTEN: 137285079.
* 1-Phosphatidyl-D-myo-inositol 4,5-bisphosphate => 1-Phosphatidyl-1D-myo-inositol 5-phosphate. 1-Phosphatidyl-D-myo-inositol 4,5-bisphosphate + H2O <=> 1-Phosphatidyl-1D-myo-inositol 5-phosphate + Orthophosphate (R08981, EC 3.1.3.78). Catalysed by phosphatidylinositol-4,5-bisphosphate 4-phosphatase: 137258450.
* Phosphatidylinositol-3,4,5-trisphosphate => 1-Phosphatidyl-1D-myo-inositol 3,4-bisphosphate. Phosphatidylinositol-3,4,5-trisphosphate + H2O <=> 1-Phosphatidyl-1D-myo-inositol 3,4-bisphosphate + Orthophosphate (R09827, EC 3.1.3.36, 3.1.3.86). Catalysed by phosphatidylinositol-3,4,5-trisphosphate 5-phosphatase 2: 137281870; inositol polyphosphate 5-phosphatase INPP5E: 137272193; synaptojanin: 137261043.
* 1-Phosphatidyl-1D-myo-inositol 4-phosphate => 1,2-Diacyl-sn-glycerol + 1D-myo-Inositol 1,4-bisphosphate. 1-Phosphatidyl-1D-myo-inositol 4-phosphate + H2O <=> 1D-myo-Inositol 1,4-bisphosphate + 1,2-Diacyl-sn-glycerol (R10952, EC 3.1.4.11). Catalysed by phosphatidylinositol phospholipase C, gamma-1: 137257711; phosphatidylinositol phospholipase C, delta: 137262194; phosphatidylinositol phospholipase C, epsilon: 137265750.
* 1-Phosphatidyl-1D-myo-inositol 4-phosphate => 1-Phosphatidyl-D-myo-inositol. 1-Phosphatidyl-1D-myo-inositol 4-phosphate + H2O <=> 1-Phosphatidyl-D-myo-inositol + Orthophosphate (R11680, EC 3.1.3.-). Catalysed by phosphatidylinositol 4-phosphatase: 137257336; phosphatidylinositol 4-phosphatase: 137265586.
* 1-Phosphatidyl-D-myo-inositol => 1-Phosphatidyl-1D-myo-inositol 5-phosphate. ATP + 1-Phosphatidyl-D-myo-inositol <=> ADP + 1-Phosphatidyl-1D-myo-inositol 5-phosphate (R10951, EC 2.7.1.150). Catalysed by 1-phosphatidylinositol-3-phosphate 5-kinase: 137298284.

## Other genes on the map
* 137255695: uncharacterized protein [K02183]
* 137255727: troponin C, skeletal muscle-like [K02183]
* 137255737: uncharacterized protein [K02183]
* 137255767: calmodulin-4-like [K02183]
* 137255996: calmodulin-like protein 3 [K02183]
* 137258073: calmodulin-like [K02183]
* 137258915: calmodulin-like isoform X1 [K02183]
* 137259869: uncharacterized protein [K02183]
* 137271893: calmodulin-4-like [K02183]
* 137272205: uncharacterized protein [K02183]
* 137272378: troponin C-like [K02183]
* 137272380: uncharacterized protein [K02183]
* 137272383: troponin C-like [K02183]
* 137272715: calmodulin-like [K02183]
* 137272761: uncharacterized protein [K02183]
* 137272762: calmodulin-like protein 5 [K02183]
* 137272958: calmodulin-4-like [K02183]
* 137272961: calmodulin-4-like [K02183]
* 137273157: uncharacterized protein isoform X1 [K02183]
* 137277111: uncharacterized protein [K02183]
* 137277129: uncharacterized protein isoform X1 [K02183]
* 137277193: uncharacterized protein [K02183]
* 137278545: calmodulin-like [K02183]
* 137278555: uncharacterized protein isoform X1 [K02183]
* 137278557: calmodulin-like isoform X1 [K02183]
* 137278742: uncharacterized protein [K02183]
* 137279131: uncharacterized protein [K02183]
* 137285066: troponin C-like [K02183]
* 137285132: calmodulin-like [K02183]
* 137293868: calmodulin [K02183]
* 137294363: calmodulin-like [K02183]
* 137295004: uncharacterized protein [K02183]
* 137295005: calmodulin-beta [K02183]
* 137295006: calmodulin [K02183]
* 137295007: calmodulin-like isoform X1 [K02183]
* 137295008: calmodulin-like [K02183]
* 137295009: calmodulin-like [K02183]
* 137295010: calmodulin-like [K02183]
* 137295011: calmodulin-like [K02183]
* 137295057: calmodulin-like [K02183]
* 137295131: uncharacterized protein [K02183]
* 137295438: calmodulin-alpha isoform X1 [K02183]
* 137295439: calmodulin-like isoform X1 [K02183]
* 137298222: uncharacterized protein [K02183]
* 137284865: classical protein kinase C alpha type [K02677; EC 2.7.11.13]
* 137296532: inositol 1,4,5-trisphosphate-gated calcium channel ITPR1-like isoform X1 [K04958]
* 137290687: Golgi-resident PAP phosphatase [K15759; EC 3.1.3.7]
